Isopentenyl diphosphate biosynthesis via DXP pathway in Anaerococcus prevotii DSM 20548

Class: Isoprenoid biosynthesis. Proteins placed by automatic annotation (unreviewed entries).

Sub-pathway: isopentenyl diphosphate from 1-deoxy-D-xylulose 5-phosphate
Step 2 of 6: 2-C-methyl-D-erythritol 4-phosphate cytidylyltransferase (EC 2.7.7.60). Genes: Apre_0175 (C7RFG6)
  2-C-methyl-D-erythritol 4-phosphate + CTP + H(+) = 4-CDP-2-C-methyl-D-erythritol + diphosphate [RHEA:13429]
Step 3 of 6: 4-(cytidine 5'-diphospho)-2-C-methyl-D-erythritol kinase (EC 2.7.1.148). Genes: ispE (Apre_0491, C7RGC7)
  4-CDP-2-C-methyl-D-erythritol + ATP = 4-CDP-2-C-methyl-D-erythritol 2-phosphate + ADP + H(+) [RHEA:18437]
Step 4 of 6: 2-C-methyl-D-erythritol 2,4-cyclodiphosphate synthase (EC 4.6.1.12). Genes: ispF (Apre_0176, C7RFG7)
  4-CDP-2-C-methyl-D-erythritol 2-phosphate = 2-C-methyl-D-erythritol 2,4-cyclic diphosphate + CMP [RHEA:23864]
Step 5 of 6: (E)-4-hydroxy-3-methylbut-2-enyl-diphosphate synthase (flavodoxin) (EC 1.17.7.3). Genes: ispG (Apre_0597, C7RGM8)
  (2E)-4-hydroxy-3-methylbut-2-enyl diphosphate + oxidized [flavodoxin] + H2O + 2 H(+) = 2-C-methyl-D-erythritol 2,4-cyclic diphosphate + reduced [flavodoxin] [RHEA:43604]
Step 6 of 6: 4-hydroxy-3-methylbut-2-enyl diphosphate reductase (EC 1.17.7.4). Genes: ispH (Apre_1019, C7RHT6)
  dimethylallyl diphosphate + 2 oxidized [2Fe-2S]-[ferredoxin] + H2O = (2E)-4-hydroxy-3-methylbut-2-enyl diphosphate + 2 reduced [2Fe-2S]-[ferredoxin] + 2 H(+) [RHEA:24825]
  isopentenyl diphosphate + 2 oxidized [2Fe-2S]-[ferredoxin] + H2O = (2E)-4-hydroxy-3-methylbut-2-enyl diphosphate + 2 reduced [2Fe-2S]-[ferredoxin] + 2 H(+) [RHEA:24488]
